DTTP biosynthesis in Helcococcus ovis

Class: Pyrimidine metabolism. Proteins placed by automatic annotation (unreviewed entries).

Member: thymidylate synthase (EC 2.1.1.45). Genes: thyA (EQF91_06100, A0A4R9C244)
  dUMP + (6R)-5,10-methylene-5,6,7,8-tetrahydrofolate = 7,8-dihydrofolate + dTMP [RHEA:12104]
